S-adenosyl-L-methionine biosynthesis in Trinickia symbiotica

Class: Amino-acid biosynthesis. Proteins placed by automatic annotation (unreviewed entries).

Sub-pathway: S-adenosyl-L-methionine from L-methionine
Step 1 of 1: methionine adenosyltransferase (EC 2.5.1.6). Genes: metK (C0Z20_06990, A0A2N7X7F2)
  L-methionine + ATP + H2O = S-adenosyl-L-methionine + phosphate + diphosphate [RHEA:21080]
